Organism: Leptospira kemamanensis. Proteins placed by automatic annotation (unreviewed entries).

Sub-pathway: isopentenyl diphosphate from 1-deoxy-D-xylulose 5-phosphate
Step 1 of 6: 1-deoxy-D-xylulose-5-phosphate reductoisomerase (EC 1.1.1.267). Genes: dxr (EHQ59_06540, A0A4R9JSX5)
  2-C-methyl-D-erythritol 4-phosphate + NADP(+) = 1-deoxy-D-xylulose 5-phosphate + NADPH + H(+) [RHEA:13717]
Step 3 of 6: 4-(cytidine 5'-diphospho)-2-C-methyl-D-erythritol kinase (EC 2.7.1.148). Genes: ispE (EHQ59_06975, A0A4R9JSK2)
  4-CDP-2-C-methyl-D-erythritol + ATP = 4-CDP-2-C-methyl-D-erythritol 2-phosphate + ADP + H(+) [RHEA:18437]
Step 4 of 6: 2-C-methyl-D-erythritol 2,4-cyclodiphosphate synthase (EC 4.6.1.12). Genes: ispF (EHQ59_07395, A0A4R9JS13)
  4-CDP-2-C-methyl-D-erythritol 2-phosphate = 2-C-methyl-D-erythritol 2,4-cyclic diphosphate + CMP [RHEA:23864]
Step 5 of 6: (E)-4-hydroxy-3-methylbut-2-enyl-diphosphate synthase (flavodoxin) (EC 1.17.7.3); (E)-4-hydroxy-3-methylbut-2-enyl-diphosphate synthase (ferredoxin) (EC 1.17.7.1). Genes: ispG (EHQ59_15550, A0A4R9JQC2)
  (2E)-4-hydroxy-3-methylbut-2-enyl diphosphate + oxidized [flavodoxin] + H2O + 2 H(+) = 2-C-methyl-D-erythritol 2,4-cyclic diphosphate + reduced [flavodoxin] [RHEA:43604]
  (2E)-4-hydroxy-3-methylbut-2-enyl diphosphate + 2 oxidized [2Fe-2S]-[ferredoxin] + H2O = 2-C-methyl-D-erythritol 2,4-cyclic diphosphate + 2 reduced [2Fe-2S]-[ferredoxin] + H(+) [RHEA:26119]
Step 6 of 6: 4-hydroxy-3-methylbut-2-enyl diphosphate reductase (EC 1.17.7.4). Genes: ispH (EHQ59_06230, A0A4R9JRR1)
  dimethylallyl diphosphate + 2 oxidized [2Fe-2S]-[ferredoxin] + H2O = (2E)-4-hydroxy-3-methylbut-2-enyl diphosphate + 2 reduced [2Fe-2S]-[ferredoxin] + 2 H(+) [RHEA:24825]
  isopentenyl diphosphate + 2 oxidized [2Fe-2S]-[ferredoxin] + H2O = (2E)-4-hydroxy-3-methylbut-2-enyl diphosphate + 2 reduced [2Fe-2S]-[ferredoxin] + 2 H(+) [RHEA:24488]

Pathway: isopentenyl diphosphate biosynthesis via DXP pathway (isoprenoid biosynthesis) in Leptospira kemamanensis.
